Terpenoid backbone biosynthesis - Anoxybacillus ayderensis
KEGG pathway aayd00900
Organism: Anoxybacillus ayderensis (Prokaryotes > Bacteria > Bacilli > Anoxybacillus)
The steps and any description are KEGG's general ones. This genome's genes are matched to them by orthology.
Only part of this genome's gene assignments is listed here.
Class: Metabolism > Metabolism of terpenoids and polyketides

C5 isoprenoid biosynthesis, non-mevalonate pathway (module M00096, complete in this genome)
Step 1: D-Glyceraldehyde 3-phosphate + Pyruvate <=> 1-Deoxy-D-xylulose 5-phosphate. Pyruvate + D-Glyceraldehyde 3-phosphate <=> 1-Deoxy-D-xylulose 5-phosphate + CO2 (R05636, EC 2.2.1.7). Catalysed by 1-deoxy-D-xylulose-5-phosphate synthase: B379_12330.
Step 2: 1-Deoxy-D-xylulose 5-phosphate => 2-C-Methyl-D-erythritol 4-phosphate. 2-C-Methyl-D-erythritol 4-phosphate + NADP+ <=> 1-Deoxy-D-xylulose 5-phosphate + NADPH + H+ (R05688, EC 1.1.1.267). Catalysed by 1-deoxy-D-xylulose-5-phosphate reductoisomerase: B379_00975.
Step 3: 2-C-Methyl-D-erythritol 4-phosphate => 4-(Cytidine 5'-diphospho)-2-C-methyl-D-erythritol. 2-C-Methyl-D-erythritol 4-phosphate + CTP <=> 4-(Cytidine 5'-diphospho)-2-C-methyl-D-erythritol + Diphosphate (R05633, EC 2.7.7.60). Catalysed by 2-C-methyl-D-erythritol 4-phosphate cytidylyltransferase: B379_06365.
Step 4: 4-(Cytidine 5'-diphospho)-2-C-methyl-D-erythritol => 2-Phospho-4-(cytidine 5'-diphospho)-2-C-methyl-D-erythritol. 4-(Cytidine 5'-diphospho)-2-C-methyl-D-erythritol + ATP <=> 2-Phospho-4-(cytidine 5'-diphospho)-2-C-methyl-D-erythritol + ADP (R05634, EC 2.7.1.148). Catalysed by 4-diphosphocytidyl-2-C-methyl-D-erythritol kinase: B379_06645.
Step 5: 2-Phospho-4-(cytidine 5'-diphospho)-2-C-methyl-D-erythritol => 2-C-Methyl-D-erythritol 2,4-cyclodiphosphate. 2-Phospho-4-(cytidine 5'-diphospho)-2-C-methyl-D-erythritol <=> 2-C-Methyl-D-erythritol 2,4-cyclodiphosphate + CMP (R05637, EC 4.6.1.12). Catalysed by 2-C-methyl-D-erythritol 2,4-cyclodiphosphate synthase: B379_06360.
Step 6: 2-C-Methyl-D-erythritol 2,4-cyclodiphosphate => 1-Hydroxy-2-methyl-2-butenyl 4-diphosphate. 2-C-Methyl-D-erythritol 2,4-cyclodiphosphate + 2 Reduced ferredoxin <=> 1-Hydroxy-2-methyl-2-butenyl 4-diphosphate + H2O + 2 Oxidized ferredoxin (R08689, EC 1.17.7.1). Catalysed by (E)-4-hydroxy-3-methylbut-2-enyl-diphosphate synthase: B379_11940. Alternatively: 1-Hydroxy-2-methyl-2-butenyl 4-diphosphate + H2O + Oxidized flavodoxin <=> 2-C-Methyl-D-erythritol 2,4-cyclodiphosphate + Reduced flavodoxin (R10859, EC 1.17.7.3). Catalysed by (E)-4-hydroxy-3-methylbut-2-enyl-diphosphate synthase: B379_11940.
Step 7: 1-Hydroxy-2-methyl-2-butenyl 4-diphosphate => Isopentenyl diphosphate. 1-Hydroxy-2-methyl-2-butenyl 4-diphosphate + 2 Reduced ferredoxin + 2 H+ <=> Isopentenyl diphosphate + 2 Oxidized ferredoxin + H2O (R05884, EC 1.17.7.4). Catalysed by 4-hydroxy-3-methylbut-2-en-1-yl diphosphate reductase: B379_11885.
Step 8: Isopentenyl diphosphate <=> Dimethylallyl diphosphate (R01123, EC 5.3.3.2). Catalysed by isopentenyl-diphosphate Delta-isomerase: B379_13300.

C10-C20 isoprenoid biosynthesis, bacteria (module M00364, complete in this genome)
Step 1: Dimethylallyl diphosphate + Isopentenyl diphosphate => Geranyl diphosphate. Dimethylallyl diphosphate + Isopentenyl diphosphate <=> Diphosphate + Geranyl diphosphate (R01658, EC 2.5.1.1). Catalysed by geranylgeranyl diphosphate synthase, type II: B379_12325.
Step 2: Geranyl diphosphate + Isopentenyl diphosphate => trans,trans-Farnesyl diphosphate. Geranyl diphosphate + Isopentenyl diphosphate <=> Diphosphate + trans,trans-Farnesyl diphosphate (R02003, EC 2.5.1.10). Catalysed by geranylgeranyl diphosphate synthase, type II: B379_12325.
Step 3: trans,trans-Farnesyl diphosphate + Isopentenyl diphosphate => Geranylgeranyl diphosphate. trans,trans-Farnesyl diphosphate + Isopentenyl diphosphate <=> Diphosphate + Geranylgeranyl diphosphate (R02061, EC 2.5.1.29). Catalysed by geranylgeranyl diphosphate synthase, type II: B379_12325.

Further reactions
  Acetyl-CoA <=> Acetoacetyl-CoA. 2 Acetyl-CoA <=> CoA + Acetoacetyl-CoA (R00238, EC 2.3.1.9). Catalysed by acetyl-CoA C-acetyltransferase: B379_07460.
  1-Hydroxy-2-methyl-2-butenyl 4-diphosphate => Dimethylallyl diphosphate. Dimethylallyl diphosphate + 2 Oxidized ferredoxin + H2O <=> 1-Hydroxy-2-methyl-2-butenyl 4-diphosphate + 2 Reduced ferredoxin + 2 H+ (R08210, EC 1.17.7.4). Catalysed by 4-hydroxy-3-methylbut-2-en-1-yl diphosphate reductase: B379_11885.
  trans,trans-Farnesyl diphosphate => di-trans,poly-cis-Undecaprenyl diphosphate. trans,trans-Farnesyl diphosphate + 8 Isopentenyl diphosphate <=> di-trans,poly-cis-Undecaprenyl diphosphate + 8 Diphosphate (R06447, EC 2.5.1.31). Catalysed by undecaprenyl diphosphate synthase: B379_00985.
  trans,trans-Farnesyl diphosphate => all-trans-Heptaprenyl diphosphate. trans,trans-Farnesyl diphosphate + 4 Isopentenyl diphosphate <=> all-trans-Heptaprenyl diphosphate + 4 Diphosphate (R09247, EC 2.5.1.30). Catalysed by heptaprenyl diphosphate synthase component 1: B379_13365.

Modules complete in this genome
  C10-C20 isoprenoid biosynthesis, bacteria (M00364)
  C5 isoprenoid biosynthesis, non-mevalonate pathway (M00096)
